Hydrogen sulfide biosynthesis in Paludibacter propionicigenes WB4

Class: Sulfur metabolism. Proteins placed by automatic annotation (unreviewed entries).

Sub-pathway: hydrogen sulfide from sulfite (NADPH route)
Step 1 of 1: assimilatory sulfite reductase (NADPH) (EC 1.8.1.2). Genes: cysI (Palpr_2550, E4T7I8)
  hydrogen sulfide + 3 NADP(+) + 3 H2O = sulfite + 3 NADPH + 4 H(+) [RHEA:13801]
